Organism: Eragrostis curvula
Source: MapMan bin assignment (PLAZA 5.0)

S-enantiomer (5):
EJB05_23356, EJB05_46394, EJB05_39065, EJB05_39038, EJB05_39066

R-enantiomer (4):
EJB05_06548, EJB05_35453, EJB05_44210, EJB05_44229

MapMan bin: Redox homeostasis > thiol-based redox regulation > methionine sulfoxide reductase activities
Identifier: 10.4.4
Parent bin: Redox homeostasis > thiol-based redox regulation
Child terms with annotated genes: Redox homeostasis > thiol-based redox regulation > methionine sulfoxide reductase activities > methionine S-enantiomer sulfoxide reductase (MsrA) (5); Redox homeostasis > thiol-based redox regulation > methionine sulfoxide reductase activities > methionine R-enantiomer sulfoxide reductase (MsrB) (4)
